A KEGG organism pathway
Organism: Thermoanaerobacter italicus (Prokaryotes > Bacteria > Clostridia > Thermoanaerobacter)
The steps and any description are KEGG's general ones. This genome's genes are matched to them by orthology.

## Reactions
- L-Methionine => S-Adenosyl-L-methionine. Orthophosphate + Diphosphate + S-Adenosyl-L-methionine <=> ATP + L-Methionine + H2O (R00177, EC 2.5.1.6). Catalysed by S-adenosylmethionine synthetase: Thit_0464.
- cis-beta-D-Glucosyl-2-hydroxycinnamate => cis-2-Hydroxycinnamate. cis-beta-D-Glucosyl-2-hydroxycinnamate + H2O <=> cis-2-Hydroxycinnamate + D-Glucose (R04998, EC 3.2.1.21). Catalysed by beta-glucosidase: Thit_0319.
- 3-Dehydroshikimate => 3,5-Dehydroshikimate. 3-Dehydroshikimate + NADP+ <=> 3,5-Dehydroshikimate + NADPH + H+ (R12885, EC 1.1.1.25). Catalysed by shikimate dehydrogenase: Thit_1055.

Name of this pathway: Biosynthesis of various plant secondary metabolites - Thermoanaerobacter italicus
KEGG pathway tit00999
Class: Metabolism > Biosynthesis of other secondary metabolites
